Glycine biosynthesis in Terasakiella magnetica

Class: Amino-acid biosynthesis. Proteins placed by automatic annotation (unreviewed entries).

Sub-pathway: glycine from L-serine
Step 1 of 1: glycine hydroxymethyltransferase (EC 2.1.2.1). Genes: glyA (MTBPR1_10367, A0A1C3RCX1)
  (6R)-5,10-methylene-5,6,7,8-tetrahydrofolate + glycine + H2O = (6S)-5,6,7,8-tetrahydrofolate + L-serine [RHEA:15481]
